# Bacterial secretion system - Halobacteroides halobius
KEGG pathway hhl03070
Organism: Halobacteroides halobius (Prokaryotes > Bacteria > Clostridia > Halobacteroides)
Derived from the reference map by orthology, which does not show that the pathway is active here.
Only part of this genome's gene assignments is listed here.
Class: Environmental Information Processing > Membrane transport

Genes:
  Halha_2230: preprotein translocase, SecA subunit [K03070; EC 7.4.2.8]
  Halha_0176: preprotein translocase, SecE subunit [K03073]
  Halha_2105: protein translocase, SecG subunit [K03075]
  Halha_0208: preprotein translocase, SecY subunit [K03076]
  Halha_0625: signal recognition particle protein [K03106; EC 3.6.5.4]
  Halha_0623: signal recognition particle-docking protein FtsY [K03110]
  Halha_1856: preprotein translocase, YajC subunit [K03210]
  Halha_2632: preprotein translocase subunit YidC [K03217]
  Halha_1578: outer membrane protein [K12340]
